Protein modification > glycosylation > N-linked glycosylation > oligosaccharyl transferase (OST) complex
Triticum dicoccoides, MapMan bin assignment (PLAZA 5.0)

Identifier: 18.1.1.5
Parent bin: Protein modification > glycosylation > N-linked glycosylation
Child terms with annotated genes: Protein modification > glycosylation > N-linked glycosylation > oligosaccharyl transferase (OST) complex > component OST1 (2); Protein modification > glycosylation > N-linked glycosylation > oligosaccharyl transferase (OST) complex > component OST2 (5); Protein modification > glycosylation > N-linked glycosylation > oligosaccharyl transferase (OST) complex > component OST3/6 (2); Protein modification > glycosylation > N-linked glycosylation > oligosaccharyl transferase (OST) complex > component OST4 (2); Protein modification > glycosylation > N-linked glycosylation > oligosaccharyl transferase (OST) complex > component DGL1 (2); Protein modification > glycosylation > N-linked glycosylation > oligosaccharyl transferase (OST) complex > component HAP6 (2); Protein modification > glycosylation > N-linked glycosylation > oligosaccharyl transferase (OST) complex > component STT3 (6)

Protein modification > glycosylation > N-linked glycosylation > oligosaccharyl transferase (OST) complex > component OST1 (2):
LOC119291843, TRIDC5AG070390

Protein modification > glycosylation > N-linked glycosylation > oligosaccharyl transferase (OST) complex > component OST2 (5):
- LOC119330444 (dolichyl-diphosphooligosaccharide--protein glycosyltransferase subunit DAD2)
- TRIDC7BG058670
- LOC119340468 (dolichyl-diphosphooligosaccharide--protein glycosyltransferase subunit DAD1-like)
- LOC119288193 (dolichyl-diphosphooligosaccharide--protein glycosyltransferase subunit DAD2-like)
- LOC119329673 (dolichyl-diphosphooligosaccharide--protein glycosyltransferase subunit DAD1)

Protein modification > glycosylation > N-linked glycosylation > oligosaccharyl transferase (OST) complex > component OST3/6 (2):
LOC119336542, LOC119328847

Protein modification > glycosylation > N-linked glycosylation > oligosaccharyl transferase (OST) complex > component OST4 (2):
TRIDC2AG020870, TRIDC2BG024800

Protein modification > glycosylation > N-linked glycosylation > oligosaccharyl transferase (OST) complex > component DGL1 (2):
- TRIDC7BG050540
- LOC119328590 (dolichyl-diphosphooligosaccharide--protein glycosyltransferase 48 kDa subunit)

Protein modification > glycosylation > N-linked glycosylation > oligosaccharyl transferase (OST) complex > component HAP6 (2):
LOC119270020, LOC119278048

Protein modification > glycosylation > N-linked glycosylation > oligosaccharyl transferase (OST) complex > component STT3 (6):
LOC119357095, LOC119349032, LOC119366373, TRIDC1AG050300, LOC119276827, LOC119268871
